Lipid A biosynthesis in Thermovibrio ammonificans HB-1

Genome GCF_000185805.1 (Aquificota); 9 of 9 orthologous groups present.

- LpxA, Acyl-[acyl carrier protein]--UDP-N-acetylglucosamine O-acyltransferase (COG1043; EC 2.3.1.129): THEAM_RS03140 (WP_013537376.1, 258 aa)
- LpxC, UDP-3-O-acyl-N-acetylglucosamine deacetylase (COG0774; EC 3.5.1.108): THEAM_RS05320 (WP_013537813.1, 307 aa)
- LpxD, UDP-3-O-[3-hydroxymyristoyl] glucosamine N-acyltransferase (COG1044; EC 2.3.1.191): THEAM_RS06290 (WP_013538000.1, 336 aa)
- LpxB, Lipid A disaccharide synthetase (COG0763; EC 2.4.1.182): THEAM_RS01230 (WP_013536999.1, 364 aa)
- LpxK, Tetraacyldisaccharide-1-P 4'-kinase (Lipid A 4'-kinase) (COG1663; EC 2.7.1.130): THEAM_RS02870 (WP_013537322.1, 359 aa)
- KdsA, 3-deoxy-D-manno-octulosonic acid (KDO) 8-phosphate synthase (COG2877; EC 2.5.1.55): THEAM_RS06005 (WP_013537942.1, 269 aa)
- KdsB, CMP-2-keto-3-deoxyoctulosonic acid synthetase (COG1212; EC 2.7.7.38): THEAM_RS03655 (WP_013537472.1, 245 aa)
- KdtA, 3-deoxy-D-manno-octulosonic-acid transferase (COG1519; EC 2.4.99.12;EC 2.4.99.13): THEAM_RS02875 (WP_013537323.1, 388 aa)
- LpxP, Palmitoleoyl-ACP: Kdo2-lipid-IV acyltransferase (COG1560; EC 2.3.1.242): THEAM_RS02865 (WP_013537321.1, 290 aa)
